Pathway: Nicotinate and nicotinamide metabolism - Pseudomonas cimarronensis MAC6
KEGG pathway pcim00760
Organism: Pseudomonas cimarronensis MAC6 (Prokaryotes > Bacteria > other Gammaproteobacteria > Pseudomonadales)
Derived from the reference map by orthology, which does not show that the pathway is active here.
Only part of this genome's gene assignments is listed here.
Class: Metabolism > Metabolism of cofactors and vitamins

[Reactions]
Iminoaspartate => Quinolinate. Quinolinate + 2 H2O + Orthophosphate <=> Iminoaspartate + Glycerone phosphate (R04292, EC 2.5.1.72). Catalysed by quinolinate synthase: nadA (ACOCLD_14585).
Nicotinate D-ribonucleotide <=> Nicotinate. Nicotinate D-ribonucleotide + Diphosphate + ADP + Orthophosphate <=> Nicotinate + 5-Phospho-alpha-D-ribose 1-diphosphate + ATP + H2O + H+ (R01724, EC 6.3.4.21). Catalysed by nicotinate phosphoribosyltransferase: pncB (ACOCLD_15155).
Nicotinate D-ribonucleotide => Nicotinate D-ribonucleoside. Nicotinate D-ribonucleotide + H2O <=> Nicotinate D-ribonucleoside + Orthophosphate (R03346, EC 3.1.3.5). Catalysed by 5'/3'-nucleotidase: surE (ACOCLD_08740).
Deamino-NAD+ => Nicotinate D-ribonucleotide. Deamino-NAD+ + H2O <=> AMP + Nicotinate D-ribonucleotide (R03004, EC 3.6.1.9). Catalysed by nucleoside triphosphate diphosphatase: mazG (ACOCLD_14810).
NAD+ => Nicotinamide D-ribonucleotide. NAD+ + H2O <=> AMP + Nicotinamide D-ribonucleotide (R00103, EC 3.6.1.9). Catalysed by nucleoside triphosphate diphosphatase: mazG.
Nicotinamide D-ribonucleotide => Nicotinamide-beta-riboside. Nicotinamide D-ribonucleotide + H2O <=> Nicotinamide-beta-riboside + Orthophosphate (R02323, EC 3.1.3.5). Catalysed by 5'/3'-nucleotidase: surE.
